RNA processing > organelle machinery > ribonuclease activities > endoribonuclease (MNU)
Glycine max, MapMan bin assignment (PLAZA 5.0)

Identifier: 16.11.1.7
Parent bin: RNA processing > organelle machinery > ribonuclease activities

Genes assigned to this bin (5):
- Glyma.04G216500
- LOC102661134 (uncharacterized LOC102661134)
- LOC102660946 (uncharacterized LOC102660946)
- LOC106794208 (uncharacterized LOC106794208)
- LOC102663506 (uncharacterized LOC102663506)
